phosphate acquisition

Organism: Physcomitrella patens
Source: MossCyc enzyme list, placed on PMN pathways by enzyme name (computationally predicted pathway/genome database)

Steps:
1. a phosphate monoester + H2O => an alcohol + phosphate (EC 3.1.3.2; ACID-PHOSPHATASE-RXN)
   enzyme: acid phosphatase / phosphotransferase, encoded by Pp3c13_7530, Pp3c21_10630, Pp3c26_14760, Pp3c2_15060, Pp3c5_5340, Pp3c20_2660, Pp3c23_16530, Pp3c23_18060, Pp3c11_15600, Pp3c11_19220, Pp3c23_5960, Pp3c5_13290, Pp3c18_18880, Pp3c8_22370, Pp3c16_1470, Pp3c16_11020, Pp3c1_13870, Pp3c4_27860, Pp3c7_25580, Pp3c7_6980, Pp3c7_9800, Pp3c9_9480
   enzyme: acid phosphatase, encoded by Pp3c18_1900

Genes (23): Pp3c13_7530, Pp3c21_10630, Pp3c26_14760, Pp3c2_15060, Pp3c5_5340, Pp3c20_2660, Pp3c23_16530, Pp3c23_18060, Pp3c11_15600, Pp3c11_19220, Pp3c23_5960, Pp3c18_1900, Pp3c5_13290, Pp3c18_18880, Pp3c8_22370, Pp3c16_1470, Pp3c16_11020, Pp3c1_13870, Pp3c4_27860, Pp3c7_25580, Pp3c7_6980, Pp3c7_9800, Pp3c9_9480

Identifier: PWY-6348
Pathway class: Phosphorus Compound Metabolism
Evidence in the reference record: computational

Summary (from the reference record of this pathway):
General Background Plant growth and development requires macro and micronutrients, some of which are available only from external sources like the soil in which they grow. Phosphorous is one such essential macronutrient, it is usually absorbed and utilized by the plants in the form of phosphate (also known as inorganic phosphate, or Pi) [PMID 18713395]. Many soils are deficient in phosphate, leading to phosphate starvation for plants growing in them. Plants develop several strategies to overcome phosphate limitation, including morphological, biochemical and physiological responses to enhance the acquisition of this vital macronutrient. These combined responses enhance the chances of plants to survive the prospects of phosphate starvation. Due to continous leaching, ancient soils are known to become limited in the availability of phosphate. Once absorbed, the phosphate is utilized inside the cells at optimum cellular concentration for the various developmental and biochemical processes. Phosphate acquisition is a complicated process and has various modified routes. The phosphate homeostasis is maintained by acquisition, limited consumption and effective recycling, when the supply and demand is not equitable. The molecular basis for these strategies is being studied in a number of species [PMID 19168668]. The Gulf Ryegrass is an ideal model plant as it hyperaccumulates phosphate utilizing multiple acquisition and mobilization systems under varying phosphate regimes [PMID 1882180]. In some plants the chief enzymes that partcipate in the transport and recycling of phosphate are developmentally regulated [PMID 12021284]. About This Pathway The Purple Acid Phosphatases (PAP's) are said to play a role in phosphate salvaging when cells are depleted or starved of phosphate and under oxidative stress. Thus PAP's are crucial for the cellular metabolism and energy transduction processes. PAP's have also been isolated from mammalian and fungal sources, although the physiological function of these enzymes has yet to be established [PMID 10510276]. Genes encoding such enzymes are also present in some bacteria, including cyanobacteria, but their role is not clear. It has been suggested that they prevent damage caused by generated by invaded host cells (mycobacteria) or by the light-harvesting complex (cyanobacteria) [PMID 11024303]. However, the enzyme of Burkholderia cenocepacia J2315 is induced by lack of phosphate and excreted from the cell, suggesting it may be involved in phosphate acquisition [PMID 19376213]. The PAP enzymes may exist in two forms: the inactive purple form, where the redox-active iron is in the ferric state, and the active pink form, where the iron is reduced to the ferrous state.The PAP's are expressed in a tissue specific manner and often exist as isozymes [PMID 16244908, 15375722]. The isozymes exhibit variation in molecular structure, substrate specficity and localization. Some PAP's, such as alkaline peroxidase / purple acid phosphatase from Solanum lycopersicum, are multifunctional enzymes that have both a purple acid phosphatase and an alkaline peroxidase function. These enzymes are hypothesized to function in the production of reactive oxygen species (ROS) [PMID 12473124]. The phosphatase and oxygen radical-generating activities of PAP's are functionally independent, similar to those of mammalian PAP [PMID 11890682].
